Organism: Caenimonas koreensis DSM 17982. Proteins placed by automatic annotation (unreviewed entries).

Sub-pathway: CO(2) and NH(3) from urea (urease route)
Step 1 of 1: urease (EC 3.5.1.5). Genes: ureB (GHT07_02200, A0A844AQ13), ureC (GHT07_02195, A0A844AZ37), ureA (GHT07_02210, A0A844B489)
  urea + 2 H2O + H(+) = hydrogencarbonate + 2 NH4(+) [RHEA:20557]

Pathway: urea degradation (nitrogen metabolism) in Caenimonas koreensis DSM 17982.
